A KEGG organism pathway
Organism: Rhynchophorus ferrugineus (red palm weevil) (Eukaryotes > Animals > Insects > Coleoptera)
Projected from a reference pathway through KEGG orthologs, so not all of it need apply to this organism.

Reactions:
* Thiamin monophosphate => Thiamine. Thiamin monophosphate + H2O <=> Thiamine + Orthophosphate (R02135, EC 3.1.3.1). Catalysed by alkaline phosphatase: 143190789.
* Thiamine => Thiamin diphosphate. ATP + Thiamine <=> AMP + Thiamin diphosphate (R00619, EC 2.7.6.2). Catalysed by thiamine pyrophosphokinase: 143195432.
* Thiamin diphosphate => Thiamin monophosphate. Thiamin diphosphate + H2O <=> Thiamin monophosphate + Orthophosphate (R00615, EC 3.6.1.15). Catalysed by nucleoside-triphosphatase: 143191699.
* Thiamin diphosphate => Thiamin triphosphate. Thiamin diphosphate + ADP <=> Thiamin triphosphate + AMP (R11319, EC 2.7.4.3). Catalysed by adenylate kinase: Ak2 (143197021).
* [Enzyme]-cysteine + L-Cysteine => [Enzyme]-S-sulfanylcysteine. [Enzyme]-cysteine + L-Cysteine <=> [Enzyme]-S-sulfanylcysteine + L-Alanine (R07460, EC 2.8.1.7). Catalysed by cysteine desulfurase: Nfs1 (143195041).

Name of this pathway: Thiamine metabolism - Rhynchophorus ferrugineus (red palm weevil)
KEGG pathway rfg00730
Class: Metabolism > Metabolism of cofactors and vitamins
